Redox Metabolism in Streptomyces kebangsaanensis SUK12
Subsystem of EMBL GEMs Streptomyces kebangsaanensis SUK12, a genome-scale metabolic model of Streptomyces kebangsaanensis SUK12. It holds 6 reactions and 8 genes.
The model file names no subsystems; reactions are grouped by the subsystem or pathway that their identifiers have in BiGG, VMH, KEGG or MetaCyc, so a group may be only a fragment of its pathway.

1. BMNMSHS
   Mycothiol (reduced) + Bimane → 2 H+ + Bimane conjugated mycothiol (mtb)  (cytosol)

2. Cys-1D-myo-inositol 2-deoxy-D-glucopyranoside synthase (CIGAMS)
   ATP + L-Cysteine + 1D-myo-inositol 2-deoxy-D-glucopyranoside → AMP + 2 H+ + Diphosphate + Cys-1D-myo-inositol 2-deoxy-D-glucopyranoside  (cytosol)
   Genes: WP_073947506.1

3. Peroxidase (multiple substrates) (PRDX), EC 1.11.1.7
   Hydrogen peroxide + Methanol → Formaldehyde + 2 H2O  (cytosol)
   Genes: WP_073947401.1

4. Aldehyde dehydrogenase  formaldehyde  NAD (ALDD1), EC 1.2.1.46
   Formaldehyde + H2O + NAD+ → Formate + 2 H+ + NADH  (cytosol)
   Genes: WP_073945656.1 or WP_073947034.1 or WP_073947378.1 or WP_073952030.1 or WP_073952712.1

5. FORMCOAL
   ATP + CoA + Formate → AMP + Formyl-CoA + Diphosphate  (cytosol)

6. Formyl coa hydrolase (FCOAH2), EC 3.1.2.10
   Formyl-CoA + H2O → CoA + Formate + H+  (cytosol)
   Genes: WP_073947368.1